# O-Antigen repeat unit biosynthesis - Vibrio natriegens
KEGG pathway vna00542
Organism: Vibrio natriegens (Prokaryotes > Bacteria > other Gammaproteobacteria > Vibrio)
Genes are placed on KEGG's reference pathway by orthology. The organism may not use every step.
Only part of this genome's gene assignments is listed here.
Class: Metabolism > Glycan biosynthesis and metabolism

## Genes
PN96_12330: UDP-phosphate N-acetylglucosaminyl 1-phosphate transferase [K02851; EC 2.7.8.33, 2.7.8.35]
